Organism: Actinidia chinensis
Source: MapMan bin assignment (PLAZA 5.0)

Component MED2/MED29/MED32 (1):
Actinidia00512

Component MED3/MED27 (1):
Actinidia12433

Component MED5/MED24/MED33 (6):
Actinidia11473, Actinidia00731, Actinidia23469, Actinidia40197, Actinidia40196, Actinidia24318

Component MED14 (1):
Actinidia32806

Component MED15 (3):
Actinidia01522, Actinidia01692, Actinidia37856

Component MED16 (2):
Actinidia01893, Actinidia05616

Component MED23 (3):
Actinidia25877, Actinidia25662, Actinidia25661

MapMan bin: RNA biosynthesis > RNA polymerase II-dependent transcription > transcription co-activation > MEDIATOR complex > tail module
Identifier: 15.3.4.4.3
Parent bin: RNA biosynthesis > RNA polymerase II-dependent transcription > transcription co-activation > MEDIATOR complex
Child terms with annotated genes: RNA biosynthesis > RNA polymerase II-dependent transcription > transcription co-activation > MEDIATOR complex > tail module > component MED2/MED29/MED32 (1); RNA biosynthesis > RNA polymerase II-dependent transcription > transcription co-activation > MEDIATOR complex > tail module > component MED3/MED27 (1); RNA biosynthesis > RNA polymerase II-dependent transcription > transcription co-activation > MEDIATOR complex > tail module > component MED5/MED24/MED33 (6); RNA biosynthesis > RNA polymerase II-dependent transcription > transcription co-activation > MEDIATOR complex > tail module > component MED14 (1); RNA biosynthesis > RNA polymerase II-dependent transcription > transcription co-activation > MEDIATOR complex > tail module > component MED15 (3); RNA biosynthesis > RNA polymerase II-dependent transcription > transcription co-activation > MEDIATOR complex > tail module > component MED16 (2); RNA biosynthesis > RNA polymerase II-dependent transcription > transcription co-activation > MEDIATOR complex > tail module > component MED23 (3)
